Cell cycle organisation > cytokinesis > phragmoplast microtubule organization > microtubule plus-end-tracking protein (EB1)
Pisum sativum, MapMan bin assignment (PLAZA 5.0)

Identifier: 13.4.3.1
Parent bin: Cell cycle organisation > cytokinesis > phragmoplast microtubule organization

Genes assigned to this bin (7):
- Psat5g187200
- Psat4g052120
- Psat0ss3938g0040
- Psat2g079400
- Psat7g159960
- Psat7g159920
- Psat2g168240
